A pathway in Sus scrofa.

Interactions (the order is not curated; it follows the arrows of the diagram):
1. Regulators of PRNP (RFX5, TBP, BCL11A, STAT3, RAD21, CTCF, PAX5, POU2F2, MEF2C, NFKB1, BATF, SPI1, EP300, EBF1, IRF4, SMC3, RXRA, CHD2) leads to PRNP
2. PRNP binds NCAM1 (inhibited by PRNP)
3. NCAM1 is converted to FYN
4. NCAM1 stimulates FGFR1
5. PRNP is converted to PRNP (catalysed by PRNP)
6. PRNP binds PrP receptor ?
7. PrP receptor ? leads to Ca²⁺ [endoplasmic reticulum]
8. Ca²⁺ [endoplasmic reticulum] leads to PRO CASP12 [endoplasmic reticulum]
9. PRO CASP12 [endoplasmic reticulum] is converted to CASP12
10. CASP12 stimulates CASP3
11. CASP3 stimulates [Apoptosis]
12. (FYN, PTK2) stimulates (ELK1, MAPK3, MAPK1, NFKB1)
13. (FYN, PTK2) binds NCAM1
14. PTK2 stimulates CREB1
15. CREB1 inhibits [Apoptosis]
16. BCL2 Anti-apoptotic inhibits PRO CASP12 [endoplasmic reticulum]
17. Z-DEVD-FMK inhibits CASP3

Also drawn, without a connecting line: PDIA3; HSPA5; HSP90B1

Genes and proteins (33): RFX5, ELK1, CREB1, FGFR1, TBP, BCL11A, STAT3, CASP12, MAPK3, HSP90B1, RAD21, NCAM1, PDIA3, CTCF, PAX5, FYN, PRNP, POU2F2, MEF2C, NFKB1, CASP3, BATF, SPI1, EP300, EBF1, IRF4, SMC3, RXRA, MAPK1, PTK2, PRO CASP12, CHD2, HSPA5

Metabolites: Z-DEVD-FMK (CHEBI:138013), Ca²⁺ (CHEBI:29108)

This is the pathway: Prion disease pathway
Sus scrofa pathway, WikiPathways WP3995
This pathway was inferred from Homo sapiens pathway WP3995.gpml (WP3995_r140058) with a 90.0% conversion rate.
Classified as: disease pathway; prion disease; prion disease pathway

Prion diseases are rare, genetic, transmissible and sporadic diseases, which are caused by mutations in the PRNP gene. This gene is located on chromosome 20p13 and is composed of two exons. Mutations in the PRNP gene cause conformational changes in the prion protein (PRNP). The normal PRNP (protein) changes into the pathologic PRNP. A molecular pathway can give a better understanding in prion diseases.


This pathway is a prion disease pathway, that describes what happens when there is a mutation in the PRNP gene. The left part of the pathway represents the pathway retrieved from literature and the right part of the pathway represents data found using databases. The left part shos the interaction of pathological prion protein with an unknown receptor protein, this interaction activates a signalling pathway. The endoplasmic reticulum releases calcium and ER stress is induced. Activation of Caspase 12 by ER-stress is followed by cleavage and activation of the executioner Caspase-3, causing neuronal apoptosis. According to the databases, NCAM-1 can initiate two mechanisms: the activation of FGFR and formation of intracellular signalling complexes. NCAM-1 interacts with Fyn and FAK, resulting in phosphorylation of these two tyrosine kinases. Phosphorylation of Fyn and FAK results in activation of MAPK, ERK1 and 2, cAMP response element binding protein (CREB) and transcription factors ELK and NFkB. CREB activates transcription of genes which are important for axonal growth, survival, and synaptic plasticity in neurons.

Proteins on this pathway have targeted assays available via the CPTAC Assay Portal.

Linked pathways: Apoptosis
Diagram labels: Neuron
Literature for components:
- CASP12: PMID 14532116
- PrP receptor ?: PMID 14532116
- PRNP: PMID 14532116
- CASP3: PMID 14532116
- BCL2 Anti-apoptotic: PMID 14532116
- Ca²⁺: PMID 14532116
- PRO CASP12: PMID 14532116
References:
- Hetz C et al. (2003) Caspase-12 and endoplasmic reticulum stress mediate neurotoxicity of pathological prion protein. EMBO J. PMID 14532116